MapMan bin: Protein biosynthesis > organelle machinery > plastidial ribosome > plastidial ribosome-associated proteins > ribosome biogenesis factor (PAC)
Species: Gossypium hirsutum
Database: MapMan bin assignment (PLAZA 5.0)
Identifier: 17.7.2.3.2
Parent bin: Protein biosynthesis > organelle machinery > plastidial ribosome > plastidial ribosome-associated proteins

Genes assigned to this bin (2):
- Gohir.A08G069800
- Gohir.D08G079100
